Organism: Malus domestica
Source: MapMan bin assignment (PLAZA 5.0)

Genes assigned to this bin (2):
- MD06G1189000
- MD14G1196000

MapMan bin: Amino acid metabolism > degradation > proline > delta-1-pyrroline-5-carboxylate dehydrogenase
Identifier: 4.2.3.2
Parent bin: Amino acid metabolism > degradation > proline
